Organism: Homo sapiens
Evidence: text mining, prediction, high-throughput screens or automatic expansion of pathway diagrams; not curated as such by hand

Text-mined or predicted regulation:
MYC (Myc proto-oncogene protein) induces transcription of [this gene product] [ExTRI; PMID 20876797]
STAT1 (Signal transducer and activator of transcription 1-alpha/beta) regulates transcription of [this gene product] [PAZAR, DoRothEA confidence D; PMID 17558387]
TP53 (Cellular tumor antigen p53) regulates transcription of [this gene product] [PAZAR, DoRothEA confidence D; PMID 21394211]
Transcription factors without a cited paper, each regulates transcription of [this gene product]: ARID3A, BHLHE40, CREB1, ELF3, FOXA2, GATA6, GRHL2, HHEX, HNF4G, IRF1, JUNB, MYBL2, NANOG, NR2F6, NR4A1, ONECUT1, POU5F1, PROX1, SOX13, SP4, SPIB, TBX21, TCF4, TERF2, TFAP4, ZNF175, ZNF217, ZNF644 [ReMap, DoRothEA confidence D]; CEBPA, HNF4A [PAZAR, ReMap, DoRothEA confidence B]; CTCF [ENCODE-proximal, PAZAR, DoRothEA confidence D]; E2F1, E2F4, EGR1, ESR1, FOS, FOXA1, GATA2, GATA3, MITF, PRDM14, RUNX1, SOX2, SPI1, TFAP2C [PAZAR, DoRothEA confidence D]; EP300 [ENCODE-distal]; RAD21, ZNF263 [ENCODE-proximal]; TCF7L2 [ARACNe-GTEx, ReMap, DoRothEA confidence C]

Target: PLPP3
Identifier: O14495
Protein name: Phospholipid phosphatase 3